# Galactose metabolism - Aliarcobacter thereius
KEGG pathway athr00052
Organism: Aliarcobacter thereius (Prokaryotes > Bacteria > Campylobacterota > Aliarcobacter)
Derived from the reference map by orthology, which does not show that the pathway is active here.
Class: Metabolism > Carbohydrate metabolism

Reactions
UDP-alpha-D-galactose <=> UDP-glucose. UDP-glucose <=> UDP-alpha-D-galactose (R00291, EC 5.1.3.2). Catalysed by UDP-glucose 4-epimerase: ATH_1025.
D-Glucose 1-phosphate <=> UDP-glucose. UTP + D-Glucose 1-phosphate <=> Diphosphate + UDP-glucose (R00289, EC 2.7.7.9). Catalysed by UTP--glucose-1-phosphate uridylyltransferase: galU (ATH_1105).
D-Glucose 1-phosphate <=> alpha-D-Glucose 6-phosphate (R00959, EC 5.4.2.2). Catalysed by phosphomannomutase / phosphoglucomutase: ATH_1104.
